A KEGG organism pathway
Organism: Anaplasma ovis (Prokaryotes > Bacteria > Alphaproteobacteria > Anaplasma)
Derived from the reference map by orthology, which does not show that the pathway is active here.

Reaction sequence 1
Step 1: L-Proline => (S)-1-Pyrroline-5-carboxylate. L-Proline + Quinone <=> (S)-1-Pyrroline-5-carboxylate + Hydroquinone (R01253, EC 1.5.5.2). Catalysed by RHH-type transcriptional regulator, proline utilization regulon repressor / proline dehydrogenase / delta 1-pyrroline-5-carboxylate dehydrogenase: putA (AOV_02040).
Step 2: (S)-1-Pyrroline-5-carboxylate <=> L-Glutamate 5-semialdehyde. L-Glutamate 5-semialdehyde <=> (S)-1-Pyrroline-5-carboxylate + H2O (R03314). Non-enzymatic.
Step 3: L-Glutamate 5-semialdehyde => L-Glutamate. L-Glutamate 5-semialdehyde + NADP+ + H2O <=> L-Glutamate + NADPH + H+ (R13148, EC 1.2.1.88). Catalysed by RHH-type transcriptional regulator, proline utilization regulon repressor / proline dehydrogenase / delta 1-pyrroline-5-carboxylate dehydrogenase: putA.

Further reactions
  L-Glutamate 5-semialdehyde => L-Glutamate. L-Glutamate 5-semialdehyde + NAD+ + H2O <=> L-Glutamate + NADH + H+ (R00245, EC 1.2.1.88). Catalysed by RHH-type transcriptional regulator, proline utilization regulon repressor / proline dehydrogenase / delta 1-pyrroline-5-carboxylate dehydrogenase: putA.
  (S)-1-Pyrroline-5-carboxylate => L-Glutamate. (S)-1-Pyrroline-5-carboxylate + NAD+ + 2 H2O <=> L-Glutamate + NADH + H+ (R00707, EC 1.2.1.88). Catalysed by RHH-type transcriptional regulator, proline utilization regulon repressor / proline dehydrogenase / delta 1-pyrroline-5-carboxylate dehydrogenase: putA.
  L-4-Hydroxyglutamate semialdehyde => L-erythro-4-Hydroxyglutamate. L-erythro-4-Hydroxyglutamate + NADH + H+ <=> L-4-Hydroxyglutamate semialdehyde + NAD+ + H2O (R05051, EC 1.2.1.88). Catalysed by RHH-type transcriptional regulator, proline utilization regulon repressor / proline dehydrogenase / delta 1-pyrroline-5-carboxylate dehydrogenase: putA.
  L-erythro-4-Hydroxyglutamate => (4R)-4-Hydroxy-2-oxoglutarate. L-erythro-4-Hydroxyglutamate + 2-Oxoglutarate <=> (4R)-4-Hydroxy-2-oxoglutarate + L-Glutamate (R05052, EC 2.6.1.1). Catalysed by aspartate aminotransferase: aatA (AOV_01760).
  L-1-Pyrroline-3-hydroxy-5-carboxylate => L-erythro-4-Hydroxyglutamate. L-1-Pyrroline-3-hydroxy-5-carboxylate + NAD+ + 2 H2O <=> L-erythro-4-Hydroxyglutamate + NADH + H+ (R04444, EC 1.2.1.88). Catalysed by RHH-type transcriptional regulator, proline utilization regulon repressor / proline dehydrogenase / delta 1-pyrroline-5-carboxylate dehydrogenase: putA.
  L-1-Pyrroline-3-hydroxy-5-carboxylate => L-erythro-4-Hydroxyglutamate. L-1-Pyrroline-3-hydroxy-5-carboxylate + NADP+ + 2 H2O <=> L-erythro-4-Hydroxyglutamate + NADPH + H+ (R04445, EC 1.2.1.88). Catalysed by RHH-type transcriptional regulator, proline utilization regulon repressor / proline dehydrogenase / delta 1-pyrroline-5-carboxylate dehydrogenase: putA.

This pathway is Arginine and proline metabolism - Anaplasma ovis.
KEGG pathway aoh00330
Class: Metabolism > Amino acid metabolism

Modules complete in this genome
  Proline degradation, proline => glutamate (M00970)
